A KEGG organism pathway
Organism: Cupriavidus pauculus (Prokaryotes > Bacteria > Betaproteobacteria > Cupriavidus)
Derived from the reference map by orthology, which does not show that the pathway is active here.

Reactions
* O-1-Alk-1-enyl-2-acyl-sn-glycero-3-phosphoethanolamine => 1-Alkenyl-2-acylglycerol. O-1-Alk-1-enyl-2-acyl-sn-glycero-3-phosphoethanolamine + H2O <=> 1-Alkenyl-2-acylglycerol + Ethanolamine phosphate (R07381, EC 3.1.4.3). Catalysed by phospholipase C: EHF44_21155, EHF44_26480, EHF44_19050.
* O-1-Alk-1-enyl-2-acyl-sn-glycero-3-phosphoethanolamine => 2-Acyl-1-(1-alkenyl)-sn-glycero-3-phosphate. O-1-Alk-1-enyl-2-acyl-sn-glycero-3-phosphoethanolamine + H2O <=> 2-Acyl-1-(1-alkenyl)-sn-glycero-3-phosphate + Ethanolamine (R07385, EC 3.1.4.4). Catalysed by phospholipase D1/2: EHF44_25865.
* Acylglycerone phosphate => O-Alkylglycerone phosphate. Acylglycerone phosphate + Long-chain alcohol <=> O-Alkylglycerone phosphate + Long-chain acid anion (R04311, EC 2.5.1.26). Catalysed by alkyldihydroxyacetonephosphate synthase: EHF44_13930.

Compounds on the reference map, across all species
sn-Glycero-3-phosphocholine; Plasmenylcholine; sn-Glycero-3-phosphoethanolamine; 2-Acetyl-1-alkyl-sn-glycero-3-phosphate; 1-Alkyl-sn-glycerol; 1-Alkyl-2-acylglycerol; Acylglycerone phosphate; 1-Alkenyl-2-acylglycerol; O-Alkylglycerone phosphate; 1-Alkyl-2-acetyl-sn-glycerol; 1-Alkyl-sn-glycero-3-phosphate; 1-Organyl-2-lyso-sn-glycero-3-phosphocholine; 1-O-Alkyl-2-acetyl-3-acyl-sn-glycerol; 1-Alkyl-2-acylglycerophosphoethanolamine; 1-(1-Alkenyl)-sn-glycero-3-phosphocholine; 2-Acetyl-1-alkyl-sn-glycero-3-phosphocholine; 1-(1-Alkenyl)-sn-glycero-3-phosphoethanolamine; O-1-Alk-1-enyl-2-acyl-sn-glycero-3-phosphoethanolamine; 1-Radyl-2-acyl-sn-glycero-3-phosphocholine; 2-Acyl-1-alkyl-sn-glycero-3-phosphate; 1-(1-Alkenyl)-sn-glycerol; 1-(1-Alkenyl)-sn-glycero-3-phosphate; 2-Acyl-1-(1-alkenyl)-sn-glycero-3-phosphate; Seminolipid; Galactosyl-1-alkyl-2-acylglycerol

Name of this pathway: Ether lipid metabolism - Cupriavidus pauculus
KEGG pathway cpau00565
Class: Metabolism > Lipid metabolism

Related pathways
* Glycerophospholipid metabolism
